Ascorbate and aldarate metabolism - Hymenobacter psoromatis
KEGG pathway hyp00053
Organism: Hymenobacter psoromatis (Prokaryotes > Bacteria > Bacteroidota > Hymenobacter)
Derived from the reference map by orthology, which does not show that the pathway is active here.
Class: Metabolism > Carbohydrate metabolism

Reactions:
* UDP-glucose => UDP-glucuronate. UDP-glucose + H2O + 2 NAD+ <=> UDP-glucuronate + 2 NADH + 2 H+ (R00286, EC 1.1.1.22). Catalysed by UDPglucose 6-dehydrogenase: A0257_08285.
* beta-D-Glucuronoside => D-Glucuronate. H2O + beta-D-Glucuronoside <=> D-Glucuronate + Alcohol (R01478, EC 3.2.1.31). Catalysed by beta-glucuronidase: A0257_09420.
* L-Gulonate <=> L-Gulono-1,4-lactone. L-Gulono-1,4-lactone + H2O <=> L-Gulonate (R02933, EC 3.1.1.17). Catalysed by gluconolactonase: A0257_10420.
* L-Ribulose 5-phosphate <=> D-Xylulose 5-phosphate (R05850, EC 5.1.3.4). Catalysed by L-ribulose-5-phosphate 4-epimerase: araD (A0257_02915).
* D-Glucuronolactone <=> D-Glucarate. D-Glucuronolactone + NAD+ + 2 H2O <=> D-Glucarate + NADH + H+ (R02957, EC 1.2.1.3). Catalysed by aldehyde dehydrogenase (NAD+): A0257_13680.
* 2,5-Dioxopentanoate <=> 2-Oxoglutarate. 2,5-Dioxopentanoate + NADP+ + H2O <=> 2-Oxoglutarate + NADPH + H+ (R00264, EC 1.2.1.3). Catalysed by aldehyde dehydrogenase (NAD+): A0257_13680.
